Organism: Homo sapiens
Evidence: text mining, prediction, high-throughput screens or automatic expansion of pathway diagrams; not curated as such by hand

Text-mined or predicted regulation:
1. CREB3 (Cyclic AMP-responsive element-binding protein 3) induces transcription of [this gene product] [ExTRI; PMID 17192849, 17296613]
2. Transcription factors without a cited paper, each regulates transcription of [this gene product]: FOXA1, GATA2, HNF4A [PAZAR, DoRothEA confidence D]

Target: CCL15
Identifier: Q16663
Protein name: C-C motif chemokine 15